MapMan bin: RNA biosynthesis > RNA polymerase III-dependent transcription > TFIIIc transcription factor complex > component TFC2/YY1
Species: Amborella trichopoda
Database: MapMan bin assignment (PLAZA 5.0)
Identifier: 15.4.4.2
Parent bin: RNA biosynthesis > RNA polymerase III-dependent transcription > TFIIIc transcription factor complex

Genes assigned to this bin (1):
- ATR0071G030
